L-arginine biosynthesis in Meiothermus luteus

Class: Amino-acid biosynthesis. Proteins placed by automatic annotation (unreviewed entries).

Sub-pathway: N(2)-acetyl-L-ornithine from L-glutamate
Step 1 of 4: amino-acid N-acetyltransferase (EC 2.3.1.1); glutamate N-acetyltransferase (EC 2.3.1.35). Genes: argJ (Mlute_00758, A0A399EX57)
  L-glutamate + acetyl-CoA = N-acetyl-L-glutamate + CoA + H(+) [RHEA:24292]
  N(2)-acetyl-L-ornithine + L-glutamate = N-acetyl-L-glutamate + L-ornithine [RHEA:15349]
Step 2 of 4: acetylglutamate kinase (EC 2.7.2.8). Genes: argB (Mlute_00800, A0A399EWV8)
  N-acetyl-L-glutamate + ATP = N-acetyl-L-glutamyl 5-phosphate + ADP [RHEA:14629]
Step 3 of 4: N-acetyl-gamma-glutamyl-phosphate reductase (EC 1.2.1.38). Genes: argC (Mlute_00205, A0A399F2Q1)
  N-acetyl-L-glutamate 5-semialdehyde + phosphate + NADP(+) = N-acetyl-L-glutamyl 5-phosphate + NADPH + H(+) [RHEA:21588]

Sub-pathway: carbamoyl phosphate from bicarbonate
Step 1 of 1: carbamoyl-phosphate synthase (glutamine-hydrolyzing) (EC 6.3.5.5). Genes: carA (Mlute_02121, A0A399ENG2)
  hydrogencarbonate + L-glutamine + 2 ATP + H2O = carbamoyl phosphate + L-glutamate + 2 ADP + phosphate + 2 H(+) [RHEA:18633]
  L-glutamine + H2O = L-glutamate + NH4(+) [RHEA:15889]
Step 1 of 1: carbamoyl-phosphate synthase (glutamine-hydrolyzing) (EC 6.3.5.5); carbamoyl-phosphate synthase (ammonia) (EC 6.3.4.16). Genes: carB_1 (Mlute_00119, A0A399F1Z4)
  hydrogencarbonate + L-glutamine + 2 ATP + H2O = carbamoyl phosphate + L-glutamate + 2 ADP + phosphate + 2 H(+) [RHEA:18633]
  hydrogencarbonate + NH4(+) + 2 ATP = carbamoyl phosphate + 2 ADP + phosphate + 2 H(+) [RHEA:18029]

Sub-pathway: L-arginine from L-ornithine and carbamoyl phosphate
Step 2 of 3: argininosuccinate synthase (EC 6.3.4.5). Genes: argG (Mlute_02118, A0A399EIA9)
  L-citrulline + L-aspartate + ATP = 2-(N(omega)-L-arginino)succinate + AMP + diphosphate + H(+) [RHEA:10932]
Step 3 of 3: argininosuccinate lyase (EC 4.3.2.1). Genes: argH_1 (Mlute_02119, A0A399EKS3)
  2-(N(omega)-L-arginino)succinate = fumarate + L-arginine [RHEA:24020]

Not placed at a step:
Other members. Genes: argH_2 (Mlute_02866, A0A399EA67), argR (Mlute_01961, A0A399EHS6)
